Organism: Prunus persica
Source: PpersicaCyc enzyme list, placed on PMN pathways by enzyme name (computationally predicted pathway/genome database)

Steps:
1. H+ + H2O + cytidine => uridine + ammonium (EC 3.5.4.5)
   enzyme: cytidine deaminase, encoded by Prupe.7G211600
2. uridine + ATP => H+ + UMP + ADP (EC 2.7.1.48)
   enzyme: uridine kinase, encoded by Prupe.5G212000, Prupe.6G029400, Prupe.8G232100, Prupe.3G304300, Prupe.1G326000, Prupe.3G294700, Prupe.1G299100
3. cytidine + ATP => CMP + ADP + H+ (EC 2.7.1.48, 2.7.1.213)
   no enzyme is linked to this step in the database

Genes (8): Prupe.7G211600, Prupe.5G212000, Prupe.6G029400, Prupe.8G232100, Prupe.3G304300, Prupe.1G326000, Prupe.3G294700, Prupe.1G299100

Pathway name: pyrimidine ribonucleosides salvage I

Identifier: PWY-7193
Pathway class: Pyrimidine Nucleotide Salvage
Part of: superpathway of pyrimidine ribonucleosides salvage
Linked pathways: CMP -> CMP phosphorylation; UMP -> UTP and CTP de novo biosynthesis
Evidence in the reference record: experimental

Summary (from the reference record of this pathway):
General Background The essential ribonucleoside triphosphates (UTP and CTP) can be synthesized either de novo (see superpathway of pyrimidine ribonucleotides de novo biosynthesis) or by utilizing free pyrimidine bases (uracil and cytosine) or their nucleosides (uridine and cytidine) by importing them from the environment. Both free bases and nucleosides can be imported into the cell by specialized transporters [PMID 8982282, 22616996, 22857534]. On the other hand, nucleotides (which are phosphorylated) can not be imported due to their negative charge, and thus can not be salvaged from the environment. Salvage is very important for many types of organisms and cells. Studies with the plant Arabidopsis thaliana showed that uracil salvage is necessary for early development [PMID 19563437] and that uridine salvage plays a crucial role in photoassimilate allocation and partioning [PMID 21828290]. The inability to salvage uracil caused a light-dependent dramatic pale-green to albino phenotype, dwarfism and the inability to produce viable progeny in loss-of-function mutants [PMID 19563437]. In mammals it is generally accepted that only the liver and kidney maintain de novo pyrimidine and purine synthesis, and supply other tissues and organs, including the brain, with pyrimidine nucleosides (mainly uridine) and purine nucleosides and bases for nucleotide synthesis [PMID 11782482, 15772079, 16769123]. Any of the pyrimidine bases and pyrimidine nucleosides can in theory serve as a total source of pyrimidine for ribonucleoside triphosphates biosynthesis (and subsequently for deoxyribonucleoside triphosphates synthesis). It is well documented that yeast prefer to salvage nucleobases, while animals prefer the salvage of nucleosides. About This Pathway The key enzyme in this salvage pathway is uridine-cytidine kinase (also known as uridine kinase, EC 2.7.1.48). This enzyme catalyzes the phosphorylation of the nucleosides uridine and cytidine to their monophosphate forms. The enzyme is found in archaea, bacteria, fungi, plants and animals, although some differences exists among the enzymes. For example, the enzyme from Escherichia coli prefers GTP as the phosphate donor [PMID 211379], while the mammalian enzyme prefers ATP. The enzymes from Arabidopsis thaliana are dual-domain proteins, with the second domain resembling EC 2.4.2.9, uracil phosphoribosyltransferase, although they were shown to lack such activity [PMID 19563437]. Another enzyme that participates in the salvage of nucleosides is cytidine deaminase (EC 3.5.4.5). It has been shown in Escherichia coli that exogenously supplied cytidine is not directly converted to CMP. Instead, a very active cytidine deaminase converts it rapidly to uridine, which is phosphorylated to UMP, and eventually converted to UTP and CTP. However, exogenously supplied cytidine will be phosphorylated to CMP if cytidine deaminase is blocked by mutation. This pathway was shown to be the exclusive pyrimidine ribonucleoside salvage pathway operating in potato tubers [PMID 12244448].
